One subsystem of EMBL GEMs Gillisia marina CBA3202, a genome-scale metabolic model of Gillisia marina CBA3202: 51 reactions and 26 genes.
The model file names no subsystems; reactions are grouped by the subsystem or pathway that their identifiers have in BiGG, VMH, KEGG or MetaCyc, so a group may be only a fragment of its pathway.

1. 3-hydroxycinnamate hydroxylase, EC 1.14.13.127
   3-hydroxycinnamic acid + H+ + NADH + O2 → 2,3-dihydroxicinnamic acid + H2O + NAD+  (cytosol)

2. 2,3-dihydroxycinnamate 1,2-dioxygenase, EC 1.13.11.16
   2,3-dihydroxicinnamic acid + O2 → H+ + 2-hydroxy-6-ketononatrienedioate  (cytosol)

3. 2-hydroxy-6-ketononotrienedioate hydrolase, EC 3.7.1.14
   H2O + 2-hydroxy-6-ketononatrienedioate → Fumarate + H+ + 2-Oxopent-4-enoate  (cytosol)
   Genes: WP_010228683.1

4. 2-oxopent-4-enoate hydratase, EC 4.2.1.80
   H2O + 2-Oxopent-4-enoate → 4-Hydroxy-2-oxopentanoate  (cytosol)

5. 4-hydroxy-2-oxopentanoate aldolase, EC 4.1.3.39
   4-Hydroxy-2-oxopentanoate → Acetaldehyde + Pyruvate  (cytosol)
   Genes: WP_010228313.1

6. Aldehyde dehydrogenase (acetaldehyde, NAD), EC 1.2.1.5
   Acetaldehyde + H2O + NAD+ → Acetate + 2 H+ + NADH  (cytosol)
   Genes: WP_010227426.1 or WP_010230701.1

7. Arabinose-5-phosphate isomerase, EC 5.3.1.13
   D-Ribulose 5-phosphate ⇌ D-Arabinose 5-phosphate  (cytosol)
   Genes: WP_010231878.1

8. Acetate-CoA ligase (ADP-forming), EC 6.2.1.13
   ATP + CoA + Propionate (n-C3:0) → ADP + Phosphate + Propanoyl-CoA  (cytosol)

9. Pyruvate synthase
   2-Oxobutanoate + CoA + Ferredoxin (oxidized form 4:2) ⇌ CO2 + H+ + Propanoyl-CoA + Ferredoxin (reduced form 4:2)  (cytosol)

10. 3-methyl-2-oxopentanoate dehydrogenase (ferredoxin)
   (S)-3-Methyl-2-oxopentanoate + CoA + Ferredoxin (oxidized form 4:2) ⇌ CO2 + H+ + 2-Methylbutanoyl-CoA + Ferredoxin (reduced form 4:2)  (cytosol)

11. N-acetylmuramate 6-phosphate hydrolase, EC 4.2.1.126
   N-acetylmuramate 6-phosphate + H2O → N-Acetyl-D-glucosamine 6-phosphate + D-Lactate  (cytosol)

12. N-acetylmannosamine 6-phosphate epimerase, EC 5.1.3.9
   N-Acetyl-D-mannosamine 6-phosphate ⇌ N-Acetyl-D-glucosamine 6-phosphate  (cytosol)

13. N-Acetylneuraminate lyase, EC 4.1.3.3
   N-Acetylneuraminate → N-Acetyl-D-mannosamine + Pyruvate  (cytosol)

14. N-acetyl-D-mannosamine kinase, EC 2.7.1.60
   N-Acetyl-D-mannosamine + ATP → N-Acetyl-D-mannosamine 6-phosphate + ADP + H+  (cytosol)

15. Alcohol dehydrogenase (glycerol), EC 1.1.1.72
   D-Glyceraldehyde + H+ + NADH ⇌ Glycerol + NAD+  (cytosol)

16. Allantoate amidohydrolase, EC 3.5.3.9
   Allantoate + 2 H+ + 2 H2O → CO2 + 2 Ammonium + (-)-Ureidoglycolate  (cytosol)

17. L-fucose isomerase, EC 5.3.1.3
   D Arabinose ⇌ D-Ribulose  (cytosol)
   Genes: WP_010229021.1

18. Glycerol-3-phosphate dehydrogenase (NADP), EC 1.1.1.94
   Glycerol 3-phosphate + NADP+ ⇌ Dihydroxyacetone phosphate + H+ + NADPH  (cytosol)
   Genes: WP_010230761.1

19. Tagatose-bisphosphate aldolase, EC 4.1.2.40
   D-Tagatose 1,6-biphosphate ⇌ Dihydroxyacetone phosphate + Glyceraldehyde 3-phosphate  (cytosol)

20. Glucosamine-6-phosphate deaminase, EC 3.5.99.6
   D-Glucosamine 6-phosphate + H2O → D-Fructose 6-phosphate + Ammonium  (cytosol)
   Genes: WP_010228888.1

21. Mannose-6-phosphate isomerase, EC 5.3.1.8
   D-Mannose 6-phosphate ⇌ D-Fructose 6-phosphate  (cytosol)
   Genes: WP_029331658.1 or WP_050915867.1

22. A-galactosidase (melibiose), EC 3.2.1.22
   H2O + Melibiose → D-Galactose + D-Glucose  (cytosol)
   Genes: WP_010232642.1

23. Galactokinase, EC 2.7.1.6
   ATP + D-Galactose ⇌ ADP + Alpha-D-Galactose 1-phosphate + H+  (cytosol)

24. UDPglucose--hexose-1-phosphate uridylyltransferase, EC 2.7.7.12
   Alpha-D-Galactose 1-phosphate + UDPglucose ⇌ D-Glucose 1-phosphate + UDPgalactose  (cytosol)

25. Phosphoglucomutase, EC 5.4.2.5
   D-Glucose 1-phosphate ⇌ D-Glucose 6-phosphate  (cytosol)
   Genes: WP_010228008.1

26. UDPglucose 4-epimerase, EC 5.1.3.2
   UDPglucose ⇌ UDPgalactose  (cytosol)
   Genes: WP_010227630.1 or WP_010228294.1 or WP_010228311.1

27. Galactitol-1-phosphate dehydrogenase, EC 1.1.1.251, 1.1.1.
   Galactitol 1-phosphate + NAD+ ⇌ H+ + NADH + D-Tagatose 6-phosphate  (cytosol)

28. Phosphofructokinase, EC 2.7.1.56
   ATP + D-Tagatose 6-phosphate → ADP + H+ + D-Tagatose 1,6-biphosphate  (cytosol)
   Genes: WP_010232004.1

29. Hydroxypyruvate isomerase, EC 5.3.1.22
   Hydroxypyruvate ⇌ 2-Hydroxy-3-oxopropanoate  (cytosol)

30. Tartronate semialdehyde reductase, EC 1.1.1.60
   2-Hydroxy-3-oxopropanoate + H+ + NADH ⇌ (R)-Glycerate + NAD+  (cytosol)

31. Hydroxypyruvate reductase (NADH), EC 1.1.1.81
   H+ + Hydroxypyruvate + NADH → (R)-Glycerate + NAD+  (cytosol)
   Genes: WP_010227316.1 or WP_010228948.1

32. Hydroxypyruvate reductase (NADPH), EC 1.1.1.81
   H+ + Hydroxypyruvate + NADPH → (R)-Glycerate + NADP+  (cytosol)
   Genes: WP_010228948.1

33. Ketoinositol reductase
   Myo-Inositol + NADP+ ⇌ H+ + NADPH + 2-Inosose  (cytosol)
   Genes: WP_010229388.1

34. B-galactosidase, EC 3.2.1.23
   H2O + Lactose → D-Galactose + D-Glucose  (cytosol)
   Genes: WP_010231724.1

35. B-galactosidase, EC 3.2.1.23
   H2O + Lactose → D-Galactose + D-Glucose  (periplasm)
   Genes: WP_010231724.1

36. Lacaldehyde reductase (S-propane-1,2-diol forming), EC 1.1.1.77
   H+ + L-Lactaldehyde + NADH ⇌ (S)-Propane-1,2-diol + NAD+  (cytosol)
   Genes: WP_010230701.1

37. Maltodextrin glucosidase (maltoheptaose), EC 3.2.1.20
   H2O + Maltoheptaose → D-Glucose + Maltohexaose  (cytosol)
   Genes: WP_010232642.1

38. Maltodextrin glucosidase (maltohexaose), EC 3.2.1.20
   H2O + Maltohexaose → D-Glucose + Maltopentaose  (cytosol)
   Genes: WP_010232642.1

39. Maltodextrin glucosidase (maltopentaose), EC 3.2.1.74
   H2O + Maltopentaose → D-Glucose + Maltotetraose  (cytosol)
   Genes: WP_010232642.1

40. Maltodextrin glucosidase (maltotetraose)
   H2O + Maltotetraose → D-Glucose + Maltotriose  (cytosol)
   Genes: WP_010232642.1

41. Maltodextrin glucosidase (maltotriose), EC 3.2.1.20
   H2O + Maltotriose → D-Glucose + Maltose  (cytosol)
   Genes: WP_010232642.1

42. Methylmalonyl-CoA mutase
   Succinyl-CoA → (S)-Methylmalonyl-CoA  (cytosol)
   Genes: WP_010231267.1

43. Methylmalonyl-CoA decarboxylase, EC 4.1.1.9
   H+ + (S)-Methylmalonyl-CoA → CO2 + Propanoyl-CoA  (cytosol)

44. Methylmalonyl-CoA epimerase, EC 5.1.99.1
   (R)-Methylmalonyl-CoA ⇌ (S)-Methylmalonyl-CoA  (cytosol)
   Genes: WP_029331390.1

45. Methylmalonyl-CoA mutase, EC 5.4.99.2
   Succinyl-CoA → (R)-Methylmalonyl-CoA  (cytosol)
   Genes: WP_010231267.1

46. Phosphoglycolate phosphatase, EC 3.1.3.18
   2-Phosphoglycolate + H2O → Glycolate + Phosphate  (cytosol)
   Genes: WP_033445082.1

47. Glycolate oxidase
   2-Demethylmenaquinone 8 + Glycolate → 2-Demethylmenaquinol 8 + Glyoxylate  (cytosol)

48. Phosphomannomutase, EC 5.4.2.8
   D-Mannose 1-phosphate ⇌ D-Mannose 6-phosphate  (cytosol)
   Genes: WP_010227904.1 or WP_010231358.1

49. Trehalose-6-phosphate hydrolase, EC 3.2.1.93
   H2O + Alpha,alpha'-Trehalose 6-phosphate → D-Glucose 6-phosphate + D-Glucose  (cytosol)
   Genes: WP_010227850.1

50. Xylose isomerase, EC 5.3.1.5
   D-Xylose ⇌ D-Xylulose  (cytosol)

51. Xylulokinase, EC 2.7.1.17
   ATP + D-Xylulose → ADP + H+ + D-Xylulose 5-phosphate  (cytosol)

Genes: WP_010231878.1, WP_010227426.1, WP_010230701.1, WP_010229021.1, WP_010230761.1, WP_010228888.1, WP_010232642.1, WP_010228683.1, WP_010228313.1, WP_010227316.1, WP_010228948.1, WP_010229388.1, WP_010231724.1, WP_029331658.1, WP_050915867.1, WP_029331390.1, WP_010231267.1, WP_010232004.1, WP_033445082.1, WP_010228008.1, WP_010227904.1, WP_010231358.1, WP_010227850.1, WP_010227630.1, WP_010228294.1, WP_010228311.1

Subsystem: Alternate Carbon Metabolism